Regulon: BnaA04g25900D targets
Species: Brassica napus
Database: PlantRegMap
Method: promoter motif matches that lie in conserved elements or pass the FunTFBS conservation filter

Targets with a functional binding site (FunTFBS) (781):
BnaA09g32890D, BnaA01g28930D, BnaA06g24320D, BnaUnng04290D, BnaA09g11970D, BnaA08g22590D, BnaC05g13750D, BnaC03g41930D, BnaC07g35150D, BnaA09g02000D, BnaA05g35260D, BnaCnng41510D, BnaCnng08000D, BnaA02g30310D, BnaC03g46820D, BnaA05g08960D, BnaC06g31170D, BnaA06g14430D, BnaA07g37640D, BnaA06g28830D, BnaC02g00320D, BnaA09g08490D, BnaA06g03930D, BnaCnng74400D, BnaA09g50950D,
BnaC01g12460D, BnaA07g35300D, BnaC06g34170D, BnaC03g37890D, BnaA03g29260D, BnaCnng63180D, BnaA08g13270D, BnaA01g20380D, BnaA02g01350D, BnaC03g32450D, BnaC03g71250D, BnaA02g19150D, BnaC04g27570D, BnaC04g45050D, BnaA06g30910D, BnaA05g14430D, BnaC04g47360D, BnaC09g33230D, BnaC06g14830D, BnaA02g19940D, BnaCnng16180D, BnaA10g25180D, BnaC05g45040D, BnaC03g31790D, BnaUnng04280D,
BnaA06g31570D, BnaA10g04640D, BnaC04g16260D, BnaC03g04330D, BnaA10g10830D, BnaC01g42380D, BnaA07g23860D, BnaA08g07230D, BnaA09g20850D, BnaC09g30250D, BnaA10g25650D, BnaAnng23040D, BNAC03G03350D, BnaA01g26860D, BnaA08g29940D, BnaC03g22380D, BnaC04g50460D, BnaA06g11900D, BnaC07g27190D, BnaC09g01430D, BnaA03g04300D, BnaA09g25210D, BnaC05g32810D, BnaA05g24950D, BnaC03g48580D,
BnaCnng35050D, BNAC08G06420D, BnaC07g28290D, BnaA05g12370D, BnaC04g31470D, BnaA02g22550D, BnaC09g40320D, BnaCnng35870D, BnaA07g13270D, BnaA07g38940D, BnaA05g12330D, BnaC05g49480D, BnaC01g19890D, BnaAnng39330D, BnaA04g09240D, BnaA06g23710D, BnaA07g27710D, BnaCnng04780D, BnaA09g02890D, BnaC07g41400D, BnaA02g24970D, BnaA06g11800D, BnaC05g47210D, BnaAnng02810D, BnaA09g32880D,
BnaC02g34370D, BNAC09G43730D, BnaC06g40420D, BnaA07g30140D, BnaC04g32280D, BnaA09g36960D, BnaA02g35830D, BnaA07g29150D, BnaA01g26190D, BnaA06g24750D, BNAA03G09690D, BnaA04g12100D, BnaC06g12710D, BnaA09g43440D, BnaC02g15020D, BnaA02g04590D, BnaC06g18040D, BnaC02g07380D, BnaAnng15940D, BnaCnng18830D, BnaA10g17120D, BnaC08g31350D, BnaA05g36900D, BnaC07g14700D, BnaC03g55440D,
BnaA09g52830D, BnaCnng35860D, BnaA05g31910D, BnaA05g08240D, BnaC06g14840D, BnaA03g16530D, BnaC01g25220D, BNAA03G49560D, BnaA10g25590D, BnaA04g26430D, BnaA06g18440D, BnaC03g05830D, BnaA08g19710D, BnaCnng11980D, BnaC05g43300D, BnaA10g10820D, BnaA07g16360D, BnaC07g39990D, BnaC09g40670D, BnaC03g68150D, BnaC03g41880D, BnaA06g18230D, BnaAnng29510D, BnaC07g27860D, BnaA03g58160D,
BnaCnng10610D, BnaA01g35480D, BnaA08g00920D, BnaA01g01920D, BNAC02G44430D, BnaC02g35470D, BnaC07g50980D, BnaA01g30410D, BnaC05g37180D, BnaC02g20760D, BnaA10g27280D, BnaC06g32740D, BnaA02g21980D, BnaA03g51230D, BnaA10g22560D, BnaA01g33310D, BnaA01g02680D, BnaA02g26230D, BnaCnng01970D, BnaAnng31310D, BnaC06g31060D, BNAC03G34460D, BnaC05g28630D, BnaA10g29190D, BnaAnng09480D,
BnaA02g31870D, BnaCnng00060D, BnaA08g14390D, BnaA05g34440D, BnaA01g20770D, BnaA09g07510D, BnaC03g70520D, BnaC09g42780D, BnaAnng39350D, BnaC05g13640D, BnaA04g03520D, BnaA05g28910D, BnaA06g13300D, BnaA09g44800D, BnaA08g31400D, BnaC02g02860D, BnaC04g45060D, BnaC04g27720D, BnaC02g06500D, BnaC02g43290D, BnaA03g26840D, BnaC04g21140D, BnaA08g16940D, BnaA03g02320D, BnaC02g05870D,
BnaAnng36200D, BNACNNG33190D, BnaC02g08420D, BnaC06g25500D, BnaC05g29990D, BnaC08g08010D, BnaA02g20440D, BNAC03G46860D, BnaC04g45040D, BnaC03g71420D, BnaA09g39830D, BnaA01g09810D, BnaA08g25550D, BnaA03g01110D, BnaA02g34370D, BnaA06g06560D, BnaC04g32300D, BnaA06g00730D, BnaA01g30580D, BnaA02g06330D, BnaA06g32130D, BnaCnng36910D, BnaCnng39990D, BnaC08g19110D, BnaC05g01800D,
BnaC03g02370D, BnaA10g17320D, BnaC06g14230D, BnaA05g28820D, BnaC03g24920D, BnaA01g05590D, BnaA02g04400D, BnaA05g15090D, BnaA04g12580D, BnaC02g40650D, BnaC06g29980D, BnaC01g36000D, BnaC06g01880D, BnaA10g20020D, BnaA09g33830D, BnaC02g29130D, BnaC06g28250D, BnaA01g01430D, BnaC05g46520D, BnaA08g04840D, BnaC05g03210D, BnaUnng05060D, BnaC02g09040D, BnaA06g06660D, BnaC04g28400D,
BnaC01g20710D, BnaC08g12550D, BnaA03g04120D, BnaC03g65210D, BnaC05g17780D, BnaA05g16610D, BnaC02g04440D, BnaC05g15810D, BnaC09g05680D, BnaA07g27630D, BnaA09g02280D, BnaA07g13430D, BnaA05g05120D, BNAC05G04450D, BnaA10g19090D, BnaA08g20310D, BnaCnng45320D, BnaAnng16560D, BnaA06g16680D, BnaC05g39920D, BnaC05g50810D, BnaC09g32030D, BnaA03g27370D, BnaA07g12710D, BnaA07g29250D,
BnaCnng05940D, BnaC03g10810D, BnaCnng29400D, BnaA07g35500D, BnaA01g20000D, BnaC07g46690D, BNAA03G04060D, BnaCnng34610D, BnaC06g29780D, BnaC06g16070D, BnaCnng66190D, BnaA07g27020D, BnaC02g27240D, BnaA10g30360D, BnaA05g25020D, BnaC03g72090D, BnaC07g41410D, BnaA03g07050D, BnaC03g57280D, BnaAnng12440D, BnaC04g09470D, BnaAnng37120D, BnaC03g52220D, BnaA07g19610D, BnaC05g14230D,
BnaC03g40580D, BnaC02g48390D, BnaA04g15100D, BnaA06g32750D, BnaA03g29540D, BnaC04g52560D, BnaA01g01910D, BnaA10g27050D, BnaC01g34330D, BnaA09g02270D, BnaC04g35630D, BnaA08g27090D, BNAC06G18900D, BnaA07g18310D, BnaC09g19640D, BnaC05g29230D, BnaC08g06850D, BnaC05g01830D, BnaC05g04730D, BnaA08g30810D, BnaA09g10260D, BnaA06g34630D, BnaC09g32930D, BnaC03g56280D, BnaA10g01980D,
BnaCnng71630D, BnaC09g52980D, BnaC07g21910D, BnaA04g05680D, BnaC08g46060D, BnaC09g34760D, BnaC07g01870D, BnaC03g59820D, BnaC03g22400D, BnaA02g00090D, BnaAnng36490D, BnaC09g41030D, BnaC08g12820D, BnaC04g52960D, BnaA03g56530D, BnaA07g35490D, BnaC02g19320D, BnaAnng01640D, BnaC01g19110D, BnaA10g14040D, BnaC04g01280D, BnaC01g38590D, BnaAnng29160D, BnaC01g00470D, BnaA04g24640D,
BnaA03g07140D, BnaA06g25180D, BnaC07g12130D, BnaC03g30770D, BnaA05g32950D, BnaA09g08910D, BnaA02g20750D, BnaA03g01850D, BnaA03g58170D, BnaC04g45690D, BnaC09g52040D, BnaAnng16570D, BnaA10g12460D, BnaA03g12250D, BnaA02g02410D, BnaC06g29790D, BnaC03g05660D, BnaC01g32800D, BnaC06g29900D, BnaA06g28280D, BnaA03g37660D, BnaAnng12660D, BnaC01g08620D, BnaA09g40160D, BnaC05g30500D,
BnaA10g11870D, BnaC05g29240D, BnaA07g28410D, BnaA07g18390D, BnaA01g33520D, BnaA02g28850D, BnaA09g36870D, BnaA08g14060D, BnaC04g27040D, BnaA10g17110D, BNAA10G17990D, BnaC05g33890D, BnaCnng59380D, BnaC05g36750D, BnaC03g44690D, BnaC05g10020D, BnaA05g27230D, BnaC07g44630D, BnaA06g24990D, BnaC02g03690D, BnaC09g43720D, BnaA06g07760D, BnaCnng57400D, BnaC01g28610D, BnaAnng12650D,
BnaC09g22590D, BnaA08g11190D, BnaA01g00340D, BnaC03g19150D, BnaA07g30150D, BnaC04g55980D, BnaCnng07010D, BnaA09g06140D, BnaA03g02930D, BnaA02g28900D, BnaA03g29550D, BnaA07g34370D, BnaC03g22870D, BnaA02g29820D, BnaA05g36200D, BnaAnng37560D, BnaA06g12670D, BnaA06g03910D, BnaC02g32770D, BnaA06g01690D, BnaC05g08230D, BnaC09g45090D, BnaC03g09060D, BnaA04g21340D, BnaA01g17760D,
BnaA02g14400D, BnaC02g46190D, BnaC03g05710D, BnaA03g01260D, BnaC03g71240D, BnaC07g44660D, BnaC02g03580D, BnaA10g09540D, BnaC09g11880D, BnaC08g19210D, BnaC07g29710D, BnaC08g21480D, BnaA09g29210D, BnaA03g02310D, BnaC03g40570D, BnaC01g17900D, BnaC09g33860D, BnaA03g57280D, BnaC06g11880D, BnaC03g33880D, BnaCnng55240D, BnaA05g28890D, BnaCnng10040D, BnaA03g34910D, BnaC03g15690D,
BnaC01g36040D, BnaA05g03310D, BnaC07g24290D, BnaCnng52150D, BnaC06g28090D, BNAA05G26800D, BnaA06g08720D, BnaA08g00070D, BnaA06g30590D, BnaA08g11780D, BnaA04g23490D, BnaC02g02060D, BnaC05g39000D, BnaC08g39670D, BnaC06g39200D, BnaC06g10450D, BnaC06g06780D, BnaC03g70710D, BNAA09G29830D, BnaA03g36040D, BnaC09g46090D, BnaC04g20690D, BnaA04g13860D, BNAC04G40700D, BnaA06g17370D,
BnaC01g16700D, BnaC05g44400D, BnaA02g02280D, BnaC01g13490D, BnaC04g33750D, BnaA06g30270D, BnaC08g37490D, BnaC05g29220D, BnaA08g19970D, BnaC06g22120D, BnaA09g28350D, BnaC04g29650D, BnaC07g25370D, BnaC02g30900D, BnaA04g21330D, BnaA09g31700D, BnaA04g04570D, BnaA06g15030D, BnaCnng75980D, BnaC04g49360D, BnaC09g18790D, BnaC02g05720D, BnaA09g33840D, BnaA03g09740D, BnaA03g07040D,
BnaAnng37020D, BnaC05g43360D, BnaC04g53310D, BnaA09g04560D, BnaC06g31050D, BnaA10g27770D, BnaA03g51910D, BnaC05g43310D, BnaC09g05840D, BnaA03g43670D, BnaC01g37620D, BnaCnng67070D, BnaA09g44520D, BnaA08g14030D, BnaC05g13650D, BnaAnng16440D, BnaA03g32790D, BNAC02G27250D, BnaA07g08440D, BnaA03g30070D, BnaA03g08480D, BnaC03g09070D, BnaC07g27850D, BnaA08g08430D, BnaA05g05600D,
BnaA06g28820D, BnaA06g14160D, BnaA07g19970D, BnaC01g26350D, BnaA03g22170D, BnaA03g34850D, BnaA09g42220D, BnaA03g07690D, BnaA07g28210D, BnaC05g26670D, BnaA10g17380D, BnaC03g01480D, BnaA03g31900D, BnaA06g36430D, BnaAnng04840D, BnaC02g12800D, BnaCnng05290D, BnaA04g01900D, BnaC01g25380D, BnaA03g36030D, BnaC02g28000D, BnaC01g02360D, BnaC06g40210D, BnaC08g29850D, BnaA06g11810D,
BnaC06g33890D, BnaC02g05360D, BnaUnng04740D, BnaA05g30070D, BnaA08g24130D, BnaC09g42800D, BnaCnng02130D, BnaA03g27430D, BNAA04G00480D, BnaC02g08920D, BnaC03g71230D, BnaA05g15780D, BnaC06g15480D, BnaA05g01670D, BnaC03g71780D, BnaA04g28490D, BnaC09g12360D, BnaC05g09820D, BnaA07g15060D, BnaA10g25610D, BNAC09G50690D, BnaA08g20910D, BnaCnng69370D, BnaC06g18030D, BnaC06g32260D,
BnaCnng29200D, BnaA01g25830D, BnaA09g11420D, BnaA09g18400D, BnaC09g06170D, BnaA06g13310D, BnaA01g04340D, BnaA05g28830D, BnaC06g27950D, BnaC06g22470D, BnaC06g28300D, BnaC08g37220D, BnaC06g17240D, BnaCnng05930D, BnaA04g01910D, BnaA02g25950D, BnaC03g58510D, BnaA05g35000D, BnaC06g27360D, BnaCnng01040D, BNAC03G35350D, BnaA03g52840D, BnaA03g49710D, BnaC07g05700D, BnaC07g26200D,
BnaA09g10630D, BnaA02g15640D, BnaC08g32180D, BnaA08g26990D, BnaCnng77590D, BnaCnng41730D, BnaC09g49680D, BnaA03g04260D, BnaA01g01930D, BnaCnng03610D, BnaA03g05570D, BnaC06g35710D, BnaA06g27450D, BnaA04g07440D, BnaA03g44400D, BnaC03g56640D, BnaA01g08640D, BnaC06g08700D, BnaC04g55770D, BnaC08g35860D, BnaC07g36250D, BnaC04g46110D, BnaC09g06580D, BnaC07g23910D, BnaA10g27650D,
BnaC01g26400D, BnaAnng00840D, BnaC08g28670D, BnaA01g19870D, BnaC04g23500D, BnaC08g16430D, BnaA03g40630D, BnaC03g26220D, BnaA09g21380D, BnaA09g54920D, BnaC06g24710D, BnaA09g56810D, BnaA03g59180D, BnaC08g20320D, BnaA03g36100D, BnaA10g24580D, BnaC09g10420D, BnaC03g73230D, BnaCnng60350D, BnaC09g06310D, BnaC07g17410D, BnaA04g06670D, BnaCnng25520D, BnaC05g09450D, BnaA06g31240D,
BnaC03g15030D, BnaC04g32740D, BnaC05g31280D, BnaC04g21190D, BnaA04g26850D, BnaC02g09460D, BnaA09g06780D, BnaA10g07130D, BnaC06g09220D, BnaC04g42060D, BnaC01g00790D, BnaA08g30290D, BnaA09g52470D, BnaCnng03570D, BnaC01g33510D, BnaC09g11170D, BnaC03g37560D, BnaC04g40750D, BnaC08g44740D, BnaC06g01650D, BnaC09g15730D, BnaA07g04610D, BnaC05g35170D, BnaA09g24940D, BnaC04g14780D,
BnaC06g18910D, BnaC05g14160D, BnaAnng16430D, BnaC04g11540D, BNAC01G41970D, BnaC09g33220D, BnaAnng06270D, BnaA07g35240D, BnaC03g12300D, BnaC03g27970D, BnaA01g05040D, BnaA06g19600D, BnaA02g34700D, BnaA03g36380D, BnaC06g03480D, BnaAnng01090D, BnaA10g17100D, BnaC02g05790D, BnaA08g17240D, BnaC02g22980D, BnaC06g26350D, BnaA10g15380D, BnaC03g40700D, BnaC02g08970D, BnaA10g29240D,
BnaCnng18010D, BnaC03g11340D, BnaC09g50650D, BnaA07g28110D, BnaC08g24870D, BnaC02g23260D, BnaA07g38100D, BnaA10g20010D, BnaC08g24610D, BnaC06g19400D, BnaC03g09940D, BnaCnng17480D, BnaC04g11760D, BnaA10g27950D, BnaA01g00330D, BnaC08g01170D, BnaAnng16380D, BnaC03g38350D, BnaC09g30880D, BnaC05g26660D, BnaA02g35820D, BnaA03g00410D, BnaCnng46350D, BnaC02g35820D, BnaCnng58320D,
BnaA02g29450D, BnaA01g36620D, BnaC06g29480D, BnaA07g16580D, BnaA01g25840D, BnaA01g05970D, BnaC03g41890D, BnaC09g27160D, BnaCnng70000D, BnaAnng07500D, BnaC01g01790D, BnaA03g55930D, BnaC01g26020D, BnaA03g17740D, BnaC05g50800D, BnaC08g28560D, BnaAnng00790D, BnaC08g18230D, BnaC06g01830D, BnaC09g20320D, BnaC07g19050D, BNAC03G14790D, BnaC06g32420D, BnaA04g13490D, BnaA08g19240D,
BnaA09g29820D, BnaA09g43250D, BnaC07g31580D, BnaA02g19640D, BnaC06g41080D, BnaA09g44670D, BnaA07g22050D, BnaC05g42490D, BnaC07g40740D, BnaAnng03930D, BnaC03g35340D, BnaC01g18000D, BnaA07g34160D, BnaA10g20370D, BnaA05g25840D, BnaA08g17250D, BnaCnng13760D, BnaA07g26220D, BnaA10g25170D, BNAC05G45890D, BnaC07g29850D, BnaA09g05860D, BnaC09g33640D, BnaA07g03680D, BnaC09g24090D,
BnaA08g27350D, BnaC03g56270D, BnaAnng01630D, BnaC08g38900D, BnaA08g02200D, BnaC09g20360D
